One subsystem of KBase model GCF_001420995.1, a genome-scale metabolic model of Pseudonocardia sp. EC080619-01: 17 reactions and 48 genes.
The model file names no subsystems; reactions are grouped by the subsystem or pathway that their identifiers have in BiGG, VMH, KEGG or MetaCyc, so a group may be only a fragment of its pathway.

reaction | equation | compartment | EC | gene rule | PMID
(3R)-3-Hydroxybutanoyl-CoA hydro-lyase | (R)-3-Hydroxybutanoyl-CoA <=> H2O + Crotonyl-CoA | cytosol | 4.2.1.55 | AD017_RS28155 | -
(R)-Glycerate:NAD+ oxidoreductase | NAD + Glycerate <=> NADH + H+ + Tartronate semialdehyde | cytosol | 1.1.1.60 | AD017_RS25165 and AD017_RS09965 | -
hydroxypyruvate aldose-ketose-isomerase | Hydroxypyruvate <=> Tartronate semialdehyde | cytosol | 5.3.1.22 | AD017_RS25170 | -
(R)-Glycerate:NADP+ oxidoreductase | NADP + Glycerate <=> NADPH + H+ + Tartronate semialdehyde | cytosol | 1.1.1.60 | AD017_RS25165 and AD017_RS09965 | -
isocitrate glyoxylate-lyase (succinate-forming) | Isocitrate <=> Succinate + Glyoxalate | cytosol | 4.1.3.1 | AD017_RS16000 | -
aldehyde dehydrogenase (glyoxylate, NAD) | H2O + NAD + Glyoxalate <=> NADH + 2 H+ + Oxalate | cytosol | - | AD017_RS25520 and AD017_RS19295 and AD017_RS08010 and AD017_RS15005 and AD017_RS27150 and AD017_RS19895 and AD017_RS08035 and AD017_RS20320 and AD017_RS26840 and AD017_RS27450 and AD017_RS08080 and AD017_RS30285 and AD017_RS25540 and AD017_RS32240 and AD017_RS23070 and AD017_RS28355 and AD017_RS18905 and AD017_RS02065 and AD017_RS11990 and AD017_RS15285 and AD017_RS08130 | -
glyoxylate carboxy-lyase (dimerizing; tartronate-semialdehyde-forming) | 2 Glyoxalate + H+ => CO2 + Tartronate semialdehyde | cytosol | 4.1.1.47 | AD017_RS25160 | -
4-hydroxy-2-oxoglutarate glyoxylate-lyase (pyruvate-forming) | 4-Hydroxy-2-oxoglutarate <=> Pyruvate + Glyoxalate | cytosol | 4.1.3.16, 4.1.3.42 | AD017_RS00005 and AD017_RS25205 | -
(R)-3-Hydroxybutanoyl-CoA:NADP+ oxidoreductase | NADP + (R)-3-Hydroxybutanoyl-CoA <=> NADPH + H+ + Acetoacetyl-CoA | cytosol | 1.1.1.36 | AD017_RS31245 | -
hydrogen-peroxide:hydrogen-peroxide oxidoreductase | 2 H2O2 => 2 H2O + O2 | cytosol | 1.11.1.21, 1.11.1.6 | AD017_RS18555 and AD017_RS11650 and AD017_RS00570 | -
tartrate dehydrogenase | NAD + Tartrate <=> NADH + H+ + Oxaloglycolate | cytosol | 1.1.1.93 | AD017_RS10190 | -
meso-Tartaric acid:NAD+ oxidoreductase | NAD + meso-Tartrate <=> NADH + H+ + Oxaloglycolate | cytosol | 1.1.1.93 | AD017_RS10190 | -
10-Formyltetrahydrofolate amidohydrolase | H2O + 10-Formyltetrahydrofolate => Formate + H+ + Tetrahydrofolate | cytosol | 3.5.1.10 | AD017_RS07300 and AD017_RS10635 | -
Formate:NAD+ oxidoreductase | NAD + Formate => NADH + CO2 | cytosol | 1.17.1.9, 1.2.1.2 | (AD017_RS03860 and AD017_RS07380) or (AD017_RS20760 and AD017_RS20765) or AD017_RS20755 or AD017_RS10220 or (AD017_RS30325 and AD017_RS32350) or AD017_RS26620 | -
2-Phosphoglycolate phosphohydrolase | H2O + 2-Phosphoglycolate => Phosphate + Glycolate | cytosol | 3.1.3.18 | AD017_RS22550 | -
Glycolate:oxygen 2-oxidoreductase | O2 + Glycolate => H2O2 + Glyoxalate | cytosol | 1.1.3.15 | AD017_RS06105 and AD017_RS06360 | -
glycolaldehyde:NAD+ oxidoreductase | H2O + NAD + Glycolaldehyde => NADH + 2 H+ + Glycolate | cytosol | 1.2.1.21 | - | -

Genes: AD017_RS28155, AD017_RS25165, AD017_RS09965, AD017_RS16000, AD017_RS25170, AD017_RS31245, AD017_RS25520, AD017_RS19295, AD017_RS08010, AD017_RS15005, AD017_RS27150, AD017_RS19895, AD017_RS08035, AD017_RS20320, AD017_RS26840, AD017_RS27450, AD017_RS08080, AD017_RS30285, AD017_RS25540, AD017_RS32240, AD017_RS23070, AD017_RS28355, AD017_RS18905, AD017_RS02065, AD017_RS11990, AD017_RS15285, AD017_RS08130, AD017_RS18555, AD017_RS11650, AD017_RS00570, AD017_RS25160, AD017_RS10190, AD017_RS06105, AD017_RS06360, AD017_RS00005, AD017_RS25205, AD017_RS07300, AD017_RS10635, AD017_RS03860, AD017_RS07380, AD017_RS20760, AD017_RS20765, AD017_RS20755, AD017_RS10220, AD017_RS30325, AD017_RS32350, AD017_RS26620, AD017_RS22550

Subsystem: Glyoxylate and dicarboxylate metabolism